# MELO3C012480 targets (part 1 of 4)

Organism: Cucumis melo
Source: PlantRegMap
Method: promoter scan with the factor's binding motif, no further support

Genes with the motif in their promoter (8497):
MELO3C000008, MELO3C000016, MELO3C000019, MELO3C000026, MELO3C000029, MELO3C000030, MELO3C000033, MELO3C000038, MELO3C000042, MELO3C000051, MELO3C000052, MELO3C000055, MELO3C000058, MELO3C000062, MELO3C000067, MELO3C000068, MELO3C000072, MELO3C000074, MELO3C000075, MELO3C000078, MELO3C000085, MELO3C000091, MELO3C000092, MELO3C000094, MELO3C000098,
MELO3C000099, MELO3C000102, MELO3C000112, MELO3C000113, MELO3C000119, MELO3C000122, MELO3C000133, MELO3C000137, MELO3C000150, MELO3C000153, MELO3C000154, MELO3C000157, MELO3C000168, MELO3C000169, MELO3C000170, MELO3C000171, MELO3C000174, MELO3C000177, MELO3C000183, MELO3C000186, MELO3C000189, MELO3C000190, MELO3C000192, MELO3C000199, MELO3C000200,
MELO3C000203, MELO3C000205, MELO3C000206, MELO3C000208, MELO3C000210, MELO3C000219, MELO3C000226, MELO3C000233, MELO3C000243, MELO3C000248, MELO3C000254, MELO3C000260, MELO3C000261, MELO3C000269, MELO3C000271, MELO3C000274, MELO3C000276, MELO3C000280, MELO3C000284, MELO3C000289, MELO3C000290, MELO3C000294, MELO3C000296, MELO3C000307, MELO3C000311,
MELO3C000317, MELO3C000323, MELO3C000329, MELO3C000336, MELO3C000338, MELO3C000340, MELO3C000342, MELO3C000352, MELO3C000353, MELO3C000358, MELO3C000362, MELO3C000366, MELO3C000376, MELO3C000384, MELO3C000386, MELO3C000397, MELO3C000398, MELO3C000404, MELO3C000407, MELO3C000411, MELO3C000413, MELO3C000418, MELO3C000425, MELO3C000430, MELO3C000432,
MELO3C000441, MELO3C000442, MELO3C000443, MELO3C000454, MELO3C000474, MELO3C000478, MELO3C000479, MELO3C000481, MELO3C000486, MELO3C000487, MELO3C000497, MELO3C000506, MELO3C000521, MELO3C000532, MELO3C000538, MELO3C000541, MELO3C000542, MELO3C000546, MELO3C000547, MELO3C000549, MELO3C000553, MELO3C000559, MELO3C000561, MELO3C000564, MELO3C000567,
MELO3C000579, MELO3C000607, MELO3C000609, MELO3C000610, MELO3C000615, MELO3C000616, MELO3C000623, MELO3C000632, MELO3C000635, MELO3C000662, MELO3C000670, MELO3C000678, MELO3C000680, MELO3C000686, MELO3C000692, MELO3C000705, MELO3C000708, MELO3C000719, MELO3C000720, MELO3C000727, MELO3C000744, MELO3C000747, MELO3C000749, MELO3C000782, MELO3C000783,
MELO3C000786, MELO3C000796, MELO3C000820, MELO3C000829, MELO3C000832, MELO3C000834, MELO3C000836, MELO3C000840, MELO3C000858, MELO3C000863, MELO3C000864, MELO3C000870, MELO3C000871, MELO3C000872, MELO3C000875, MELO3C000877, MELO3C000885, MELO3C000892, MELO3C000893, MELO3C000901, MELO3C000906, MELO3C000907, MELO3C000908, MELO3C000910, MELO3C000913,
MELO3C000918, MELO3C000919, MELO3C000920, MELO3C000922, MELO3C000935, MELO3C000939, MELO3C000943, MELO3C000944, MELO3C000945, MELO3C000949, MELO3C000954, MELO3C000962, MELO3C000966, MELO3C000979, MELO3C000989, MELO3C000993, MELO3C000999, MELO3C001004, MELO3C001010, MELO3C001016, MELO3C001017, MELO3C001025, MELO3C001026, MELO3C001028, MELO3C001040,
MELO3C001041, MELO3C001042, MELO3C001050, MELO3C001054, MELO3C001059, MELO3C001060, MELO3C001064, MELO3C001068, MELO3C001070, MELO3C001074, MELO3C001077, MELO3C001078, MELO3C001080, MELO3C001082, MELO3C001087, MELO3C001095, MELO3C001100, MELO3C001108, MELO3C001113, MELO3C001116, MELO3C001118, MELO3C001123, MELO3C001124, MELO3C001134, MELO3C001138,
MELO3C001139, MELO3C001141, MELO3C001145, MELO3C001150, MELO3C001151, MELO3C001163, MELO3C001166, MELO3C001186, MELO3C001188, MELO3C001194, MELO3C001196, MELO3C001199, MELO3C001201, MELO3C001209, MELO3C001219, MELO3C001220, MELO3C001223, MELO3C001240, MELO3C001244, MELO3C001249, MELO3C001253, MELO3C001257, MELO3C001269, MELO3C001271, MELO3C001280,
MELO3C001284, MELO3C001290, MELO3C001297, MELO3C001306, MELO3C001307, MELO3C001317, MELO3C001322, MELO3C001335, MELO3C001336, MELO3C001339, MELO3C001345, MELO3C001350, MELO3C001358, MELO3C001361, MELO3C001362, MELO3C001372, MELO3C001386, MELO3C001388, MELO3C001390, MELO3C001391, MELO3C001400, MELO3C001406, MELO3C001410, MELO3C001411, MELO3C001413,
MELO3C001427, MELO3C001437, MELO3C001442, MELO3C001478, MELO3C001483, MELO3C001486, MELO3C001509, MELO3C001516, MELO3C001521, MELO3C001522, MELO3C001527, MELO3C001532, MELO3C001537, MELO3C001543, MELO3C001545, MELO3C001546, MELO3C001557, MELO3C001565, MELO3C001567, MELO3C001569, MELO3C001572, MELO3C001577, MELO3C001580, MELO3C001593, MELO3C001602,
MELO3C001606, MELO3C001609, MELO3C001610, MELO3C001622, MELO3C001640, MELO3C001646, MELO3C001659, MELO3C001662, MELO3C001663, MELO3C001668, MELO3C001671, MELO3C001672, MELO3C001673, MELO3C001675, MELO3C001680, MELO3C001684, MELO3C001685, MELO3C001695, MELO3C001710, MELO3C001719, MELO3C001721, MELO3C001723, MELO3C001727, MELO3C001730, MELO3C001733,
MELO3C001736, MELO3C001739, MELO3C001750, MELO3C001754, MELO3C001764, MELO3C001772, MELO3C001774, MELO3C001787, MELO3C001795, MELO3C001797, MELO3C001801, MELO3C001803, MELO3C001808, MELO3C001813, MELO3C001822, MELO3C001829, MELO3C001831, MELO3C001836, MELO3C001844, MELO3C001862, MELO3C001885, MELO3C001892, MELO3C001917, MELO3C001922, MELO3C001927,
MELO3C001929, MELO3C001932, MELO3C001933, MELO3C001938, MELO3C001941, MELO3C001945, MELO3C001946, MELO3C001948, MELO3C001951, MELO3C001953, MELO3C001954, MELO3C001955, MELO3C001958, MELO3C001959, MELO3C001962, MELO3C001964, MELO3C001968, MELO3C001972, MELO3C001975, MELO3C001981, MELO3C001983, MELO3C001984, MELO3C001986, MELO3C001987, MELO3C001990,
MELO3C001991, MELO3C001994, MELO3C002004, MELO3C002008, MELO3C002009, MELO3C002011, MELO3C002016, MELO3C002018, MELO3C002030, MELO3C002033, MELO3C002036, MELO3C002041, MELO3C002043, MELO3C002046, MELO3C002052, MELO3C002054, MELO3C002055, MELO3C002057, MELO3C002062, MELO3C002063, MELO3C002068, MELO3C002071, MELO3C002076, MELO3C002079, MELO3C002083,
MELO3C002084, MELO3C002085, MELO3C002086, MELO3C002088, MELO3C002094, MELO3C002097, MELO3C002100, MELO3C002103, MELO3C002104, MELO3C002105, MELO3C002110, MELO3C002111, MELO3C002114, MELO3C002119, MELO3C002128, MELO3C002129, MELO3C002132, MELO3C002133, MELO3C002140, MELO3C002146, MELO3C002148, MELO3C002149, MELO3C002150, MELO3C002151, MELO3C002152,
MELO3C002153, MELO3C002154, MELO3C002155, MELO3C002163, MELO3C002167, MELO3C002169, MELO3C002171, MELO3C002179, MELO3C002181, MELO3C002182, MELO3C002187, MELO3C002188, MELO3C002189, MELO3C002196, MELO3C002197, MELO3C002198, MELO3C002199, MELO3C002201, MELO3C002204, MELO3C002206, MELO3C002212, MELO3C002214, MELO3C002220, MELO3C002221, MELO3C002223,
MELO3C002226, MELO3C002227, MELO3C002230, MELO3C002231, MELO3C002233, MELO3C002234, MELO3C002236, MELO3C002237, MELO3C002239, MELO3C002242, MELO3C002243, MELO3C002244, MELO3C002249, MELO3C002250, MELO3C002251, MELO3C002253, MELO3C002255, MELO3C002262, MELO3C002263, MELO3C002264, MELO3C002266, MELO3C002270, MELO3C002274, MELO3C002289, MELO3C002294,
MELO3C002298, MELO3C002303, MELO3C002307, MELO3C002311, MELO3C002312, MELO3C002314, MELO3C002315, MELO3C002318, MELO3C002319, MELO3C002327, MELO3C002332, MELO3C002333, MELO3C002337, MELO3C002338, MELO3C002344, MELO3C002345, MELO3C002350, MELO3C002356, MELO3C002358, MELO3C002359, MELO3C002364, MELO3C002368, MELO3C002370, MELO3C002372, MELO3C002374,
MELO3C002377, MELO3C002378, MELO3C002385, MELO3C002387, MELO3C002390, MELO3C002404, MELO3C002406, MELO3C002409, MELO3C002410, MELO3C002411, MELO3C002419, MELO3C002428, MELO3C002429, MELO3C002431, MELO3C002434, MELO3C002438, MELO3C002445, MELO3C002454, MELO3C002457, MELO3C002458, MELO3C002459, MELO3C002460, MELO3C002461, MELO3C002464, MELO3C002465,
MELO3C002467, MELO3C002470, MELO3C002475, MELO3C002483, MELO3C002490, MELO3C002492, MELO3C002493, MELO3C002515, MELO3C002520, MELO3C002523, MELO3C002524, MELO3C002525, MELO3C002526, MELO3C002537, MELO3C002541, MELO3C002542, MELO3C002546, MELO3C002548, MELO3C002552, MELO3C002553, MELO3C002554, MELO3C002555, MELO3C002557, MELO3C002558, MELO3C002563,
MELO3C002564, MELO3C002565, MELO3C002567, MELO3C002568, MELO3C002569, MELO3C002572, MELO3C002576, MELO3C002582, MELO3C002588, MELO3C002595, MELO3C002601, MELO3C002604, MELO3C002605, MELO3C002606, MELO3C002610, MELO3C002611, MELO3C002614, MELO3C002615, MELO3C002622, MELO3C002623, MELO3C002625, MELO3C002627, MELO3C002633, MELO3C002639, MELO3C002643,
MELO3C002649, MELO3C002654, MELO3C002655, MELO3C002659, MELO3C002661, MELO3C002662, MELO3C002664, MELO3C002665, MELO3C002668, MELO3C002675, MELO3C002676, MELO3C002677, MELO3C002682, MELO3C002683, MELO3C002687, MELO3C002688, MELO3C002689, MELO3C002693, MELO3C002696, MELO3C002697, MELO3C002701, MELO3C002702, MELO3C002705, MELO3C002710, MELO3C002718,
MELO3C002726, MELO3C002730, MELO3C002734, MELO3C002735, MELO3C002737, MELO3C002739, MELO3C002740, MELO3C002747, MELO3C002749, MELO3C002753, MELO3C002758, MELO3C002759, MELO3C002761, MELO3C002766, MELO3C002771, MELO3C002781, MELO3C002782, MELO3C002784, MELO3C002785, MELO3C002790, MELO3C002795, MELO3C002796, MELO3C002804, MELO3C002805, MELO3C002809,
MELO3C002818, MELO3C002821, MELO3C002824, MELO3C002832, MELO3C002857, MELO3C002863, MELO3C002865, MELO3C002869, MELO3C002870, MELO3C002871, MELO3C002872, MELO3C002874, MELO3C002877, MELO3C002883, MELO3C002890, MELO3C002891, MELO3C002899, MELO3C002900, MELO3C002901, MELO3C002909, MELO3C002910, MELO3C002918, MELO3C002920, MELO3C002922, MELO3C002928,
MELO3C002931, MELO3C002933, MELO3C002935, MELO3C002939, MELO3C002940, MELO3C002941, MELO3C002950, MELO3C002952, MELO3C002976, MELO3C002978, MELO3C002982, MELO3C002984, MELO3C002988, MELO3C002989, MELO3C002994, MELO3C002995, MELO3C002996, MELO3C002997, MELO3C003003, MELO3C003009, MELO3C003012, MELO3C003013, MELO3C003020, MELO3C003021, MELO3C003023,
MELO3C003026, MELO3C003027, MELO3C003028, MELO3C003032, MELO3C003054, MELO3C003055, MELO3C003056, MELO3C003057, MELO3C003058, MELO3C003061, MELO3C003062, MELO3C003065, MELO3C003068, MELO3C003069, MELO3C003082, MELO3C003086, MELO3C003091, MELO3C003092, MELO3C003097, MELO3C003099, MELO3C003100, MELO3C003103, MELO3C003106, MELO3C003108, MELO3C003116,
MELO3C003118, MELO3C003119, MELO3C003120, MELO3C003122, MELO3C003125, MELO3C003126, MELO3C003127, MELO3C003129, MELO3C003131, MELO3C003134, MELO3C003138, MELO3C003140, MELO3C003154, MELO3C003156, MELO3C003157, MELO3C003161, MELO3C003162, MELO3C003167, MELO3C003168, MELO3C003172, MELO3C003173, MELO3C003174, MELO3C003176, MELO3C003181, MELO3C003184,
MELO3C003193, MELO3C003194, MELO3C003199, MELO3C003201, MELO3C003207, MELO3C003208, MELO3C003209, MELO3C003210, MELO3C003215, MELO3C003218, MELO3C003222, MELO3C003223, MELO3C003226, MELO3C003227, MELO3C003228, MELO3C003235, MELO3C003239, MELO3C003243, MELO3C003244, MELO3C003245, MELO3C003248, MELO3C003252, MELO3C003254, MELO3C003255, MELO3C003257,
MELO3C003263, MELO3C003266, MELO3C003269, MELO3C003273, MELO3C003277, MELO3C003286, MELO3C003293, MELO3C003297, MELO3C003303, MELO3C003310, MELO3C003312, MELO3C003313, MELO3C003316, MELO3C003317, MELO3C003318, MELO3C003319, MELO3C003320, MELO3C003321, MELO3C003324, MELO3C003325, MELO3C003327, MELO3C003329, MELO3C003330, MELO3C003331, MELO3C003335,
MELO3C003337, MELO3C003340, MELO3C003343, MELO3C003345, MELO3C003347, MELO3C003353, MELO3C003355, MELO3C003356, MELO3C003360, MELO3C003361, MELO3C003362, MELO3C003370, MELO3C003371, MELO3C003374, MELO3C003386, MELO3C003389, MELO3C003390, MELO3C003394, MELO3C003396, MELO3C003402, MELO3C003403, MELO3C003404, MELO3C003405, MELO3C003410, MELO3C003412,
MELO3C003413, MELO3C003415, MELO3C003420, MELO3C003421, MELO3C003422, MELO3C003423, MELO3C003424, MELO3C003425, MELO3C003426, MELO3C003428, MELO3C003430, MELO3C003432, MELO3C003433, MELO3C003434, MELO3C003437, MELO3C003438, MELO3C003441, MELO3C003446, MELO3C003448, MELO3C003450, MELO3C003453, MELO3C003464, MELO3C003466, MELO3C003468, MELO3C003469,
MELO3C003472, MELO3C003476, MELO3C003477, MELO3C003480, MELO3C003482, MELO3C003486, MELO3C003487, MELO3C003488, MELO3C003491, MELO3C003492, MELO3C003493, MELO3C003494, MELO3C003495, MELO3C003500, MELO3C003511, MELO3C003513, MELO3C003522, MELO3C003526, MELO3C003529, MELO3C003530, MELO3C003539, MELO3C003548, MELO3C003555, MELO3C003559, MELO3C003560,
MELO3C003561, MELO3C003562, MELO3C003563, MELO3C003565, MELO3C003566, MELO3C003569, MELO3C003570, MELO3C003572, MELO3C003573, MELO3C003579, MELO3C003583, MELO3C003586, MELO3C003587, MELO3C003588, MELO3C003592, MELO3C003599, MELO3C003600, MELO3C003603, MELO3C003604, MELO3C003616, MELO3C003617, MELO3C003624, MELO3C003625, MELO3C003627, MELO3C003628,
MELO3C003640, MELO3C003641, MELO3C003649, MELO3C003656, MELO3C003658, MELO3C003671, MELO3C003673, MELO3C003676, MELO3C003677, MELO3C003678, MELO3C003681, MELO3C003692, MELO3C003695, MELO3C003696, MELO3C003698, MELO3C003699, MELO3C003700, MELO3C003704, MELO3C003707, MELO3C003711, MELO3C003712, MELO3C003713, MELO3C003714, MELO3C003716, MELO3C003717,
MELO3C003725, MELO3C003726, MELO3C003729, MELO3C003730, MELO3C003731, MELO3C003732, MELO3C003734, MELO3C003735, MELO3C003743, MELO3C003751, MELO3C003752, MELO3C003755, MELO3C003756, MELO3C003757, MELO3C003763, MELO3C003764, MELO3C003765, MELO3C003766, MELO3C003767, MELO3C003772, MELO3C003773, MELO3C003774, MELO3C003778, MELO3C003780, MELO3C003783,
MELO3C003784, MELO3C003786, MELO3C003787, MELO3C003789, MELO3C003794, MELO3C003797, MELO3C003802, MELO3C003807, MELO3C003811, MELO3C003815, MELO3C003823, MELO3C003827, MELO3C003828, MELO3C003829, MELO3C003830, MELO3C003833, MELO3C003834, MELO3C003839, MELO3C003850, MELO3C003855, MELO3C003856, MELO3C003861, MELO3C003865, MELO3C003873, MELO3C003874,
MELO3C003876, MELO3C003877, MELO3C003881, MELO3C003883, MELO3C003885, MELO3C003888, MELO3C003892, MELO3C003897, MELO3C003906, MELO3C003908, MELO3C003911, MELO3C003915, MELO3C003916, MELO3C003917, MELO3C003918, MELO3C003924, MELO3C003929, MELO3C003930, MELO3C003931, MELO3C003934, MELO3C003937, MELO3C003941, MELO3C003942, MELO3C003943, MELO3C003945,
MELO3C003948, MELO3C003950, MELO3C003954, MELO3C003956, MELO3C003958, MELO3C003964, MELO3C003966, MELO3C003974, MELO3C003975, MELO3C003976, MELO3C003977, MELO3C003979, MELO3C003980, MELO3C003983, MELO3C003998, MELO3C004000, MELO3C004003, MELO3C004004, MELO3C004006, MELO3C004009, MELO3C004010, MELO3C004012, MELO3C004016, MELO3C004022, MELO3C004027,
MELO3C004029, MELO3C004032, MELO3C004033, MELO3C004040, MELO3C004045, MELO3C004056, MELO3C004060, MELO3C004061, MELO3C004065, MELO3C004066, MELO3C004067, MELO3C004068, MELO3C004075, MELO3C004081, MELO3C004083, MELO3C004087, MELO3C004089, MELO3C004092, MELO3C004094, MELO3C004095, MELO3C004098, MELO3C004103, MELO3C004104, MELO3C004109, MELO3C004112,
MELO3C004113, MELO3C004128, MELO3C004130, MELO3C004131, MELO3C004138, MELO3C004139, MELO3C004140, MELO3C004147, MELO3C004150, MELO3C004153, MELO3C004154, MELO3C004161, MELO3C004164, MELO3C004175, MELO3C004178, MELO3C004180, MELO3C004195, MELO3C004196, MELO3C004197, MELO3C004199, MELO3C004200, MELO3C004204, MELO3C004207, MELO3C004208, MELO3C004209,
MELO3C004214, MELO3C004217, MELO3C004218, MELO3C004227, MELO3C004228, MELO3C004239, MELO3C004243, MELO3C004244, MELO3C004251, MELO3C004255, MELO3C004267, MELO3C004269, MELO3C004270, MELO3C004271, MELO3C004273, MELO3C004276, MELO3C004280, MELO3C004283, MELO3C004286, MELO3C004290, MELO3C004300, MELO3C004301, MELO3C004304, MELO3C004306, MELO3C004307,
MELO3C004314, MELO3C004319, MELO3C004321, MELO3C004332, MELO3C004336, MELO3C004337, MELO3C004342, MELO3C004343, MELO3C004346, MELO3C004347, MELO3C004348, MELO3C004349, MELO3C004350, MELO3C004358, MELO3C004359, MELO3C004361, MELO3C004362, MELO3C004368, MELO3C004369, MELO3C004372, MELO3C004373, MELO3C004377, MELO3C004380, MELO3C004388, MELO3C004389,
MELO3C004391, MELO3C004392, MELO3C004393, MELO3C004396, MELO3C004397, MELO3C004398, MELO3C004404, MELO3C004411, MELO3C004413, MELO3C004415, MELO3C004418, MELO3C004422, MELO3C004426, MELO3C004428, MELO3C004434, MELO3C004435, MELO3C004437, MELO3C004440, MELO3C004441, MELO3C004443, MELO3C004444, MELO3C004447, MELO3C004448, MELO3C004461, MELO3C004463,
MELO3C004465, MELO3C004472, MELO3C004473, MELO3C004474, MELO3C004476, MELO3C004480, MELO3C004481, MELO3C004485, MELO3C004489, MELO3C004490, MELO3C004493, MELO3C004498, MELO3C004499, MELO3C004502, MELO3C004505, MELO3C004507, MELO3C004519, MELO3C004528, MELO3C004530, MELO3C004532, MELO3C004536, MELO3C004538, MELO3C004543, MELO3C004544, MELO3C004546,
MELO3C004547, MELO3C004549, MELO3C004550, MELO3C004551, MELO3C004556, MELO3C004557, MELO3C004570, MELO3C004571, MELO3C004576, MELO3C004578, MELO3C004579, MELO3C004585, MELO3C004590, MELO3C004598, MELO3C004600, MELO3C004601, MELO3C004604, MELO3C004608, MELO3C004609, MELO3C004610, MELO3C004611, MELO3C004614, MELO3C004616, MELO3C004623, MELO3C004626,
MELO3C004630, MELO3C004634, MELO3C004635, MELO3C004636, MELO3C004640, MELO3C004642, MELO3C004644, MELO3C004647, MELO3C004648, MELO3C004651, MELO3C004657, MELO3C004658, MELO3C004664, MELO3C004666, MELO3C004671, MELO3C004672, MELO3C004673, MELO3C004685, MELO3C004688, MELO3C004691, MELO3C004694, MELO3C004695, MELO3C004699, MELO3C004701, MELO3C004706,
MELO3C004712, MELO3C004718, MELO3C004719, MELO3C004724, MELO3C004728, MELO3C004729, MELO3C004738, MELO3C004740, MELO3C004749, MELO3C004751, MELO3C004755, MELO3C004758, MELO3C004760, MELO3C004784, MELO3C004785, MELO3C004794, MELO3C004795, MELO3C004799, MELO3C004800, MELO3C004801, MELO3C004802, MELO3C004805, MELO3C004809, MELO3C004810, MELO3C004818,
MELO3C004822, MELO3C004825, MELO3C004826, MELO3C004832, MELO3C004836, MELO3C004839, MELO3C004840, MELO3C004844, MELO3C004846, MELO3C004847, MELO3C004848, MELO3C004850, MELO3C004852, MELO3C004853, MELO3C004855, MELO3C004858, MELO3C004860, MELO3C004862, MELO3C004864, MELO3C004870, MELO3C004871, MELO3C004873, MELO3C004874, MELO3C004875, MELO3C004879,
MELO3C004880, MELO3C004881, MELO3C004882, MELO3C004891, MELO3C004892, MELO3C004900, MELO3C004905, MELO3C004910, MELO3C004912, MELO3C004918, MELO3C004920, MELO3C004921, MELO3C004926, MELO3C004928, MELO3C004938, MELO3C004943, MELO3C004945, MELO3C004949, MELO3C004958, MELO3C004961, MELO3C004962, MELO3C004967, MELO3C004971, MELO3C004972, MELO3C004976,
MELO3C004977, MELO3C004978, MELO3C004980, MELO3C004984, MELO3C004990, MELO3C004993, MELO3C004999, MELO3C005001, MELO3C005004, MELO3C005006, MELO3C005007, MELO3C005010, MELO3C005015, MELO3C005016, MELO3C005030, MELO3C005032, MELO3C005033, MELO3C005038, MELO3C005042, MELO3C005053, MELO3C005055, MELO3C005059, MELO3C005061, MELO3C005062, MELO3C005063,
MELO3C005064, MELO3C005068, MELO3C005072, MELO3C005073, MELO3C005077, MELO3C005083, MELO3C005084, MELO3C005086, MELO3C005089, MELO3C005098, MELO3C005099, MELO3C005100, MELO3C005101, MELO3C005105, MELO3C005108, MELO3C005109, MELO3C005113, MELO3C005122, MELO3C005130, MELO3C005131, MELO3C005134, MELO3C005136, MELO3C005140, MELO3C005141, MELO3C005142,
MELO3C005143, MELO3C005144, MELO3C005145, MELO3C005148, MELO3C005149, MELO3C005150, MELO3C005151, MELO3C005155, MELO3C005166, MELO3C005168, MELO3C005169, MELO3C005171, MELO3C005172, MELO3C005174, MELO3C005180, MELO3C005189, MELO3C005190, MELO3C005196, MELO3C005197, MELO3C005198, MELO3C005202, MELO3C005204, MELO3C005206, MELO3C005212, MELO3C005217,
MELO3C005218, MELO3C005219, MELO3C005222, MELO3C005223, MELO3C005227, MELO3C005233, MELO3C005235, MELO3C005236, MELO3C005237, MELO3C005238, MELO3C005239, MELO3C005248, MELO3C005252, MELO3C005253, MELO3C005258, MELO3C005263, MELO3C005274, MELO3C005278, MELO3C005281, MELO3C005286, MELO3C005290, MELO3C005292, MELO3C005293, MELO3C005294, MELO3C005296,
MELO3C005300, MELO3C005301, MELO3C005302, MELO3C005304, MELO3C005312, MELO3C005314, MELO3C005316, MELO3C005323, MELO3C005327, MELO3C005331, MELO3C005334, MELO3C005336, MELO3C005337, MELO3C005342, MELO3C005344, MELO3C005347, MELO3C005348, MELO3C005349, MELO3C005351, MELO3C005352, MELO3C005354, MELO3C005356, MELO3C005357, MELO3C005364, MELO3C005365,
MELO3C005367, MELO3C005375, MELO3C005376, MELO3C005377, MELO3C005378, MELO3C005379, MELO3C005380, MELO3C005383, MELO3C005385, MELO3C005388, MELO3C005390, MELO3C005391, MELO3C005392, MELO3C005395, MELO3C005400, MELO3C005401, MELO3C005404, MELO3C005405, MELO3C005406, MELO3C005408, MELO3C005409, MELO3C005410, MELO3C005412, MELO3C005413, MELO3C005415,
MELO3C005422, MELO3C005424, MELO3C005432, MELO3C005445, MELO3C005449, MELO3C005458, MELO3C005462, MELO3C005465, MELO3C005469, MELO3C005485, MELO3C005486, MELO3C005487, MELO3C005489, MELO3C005492, MELO3C005494, MELO3C005496, MELO3C005498, MELO3C005499, MELO3C005502, MELO3C005503, MELO3C005507, MELO3C005512, MELO3C005513, MELO3C005517, MELO3C005522,
MELO3C005525, MELO3C005526, MELO3C005530, MELO3C005532, MELO3C005537, MELO3C005539, MELO3C005542, MELO3C005545, MELO3C005549, MELO3C005554, MELO3C005556, MELO3C005560, MELO3C005562, MELO3C005563, MELO3C005566, MELO3C005571, MELO3C005572, MELO3C005573, MELO3C005575, MELO3C005577, MELO3C005578, MELO3C005583, MELO3C005585, MELO3C005586, MELO3C005592,
MELO3C005593, MELO3C005594, MELO3C005596, MELO3C005599, MELO3C005600, MELO3C005602, MELO3C005604, MELO3C005608, MELO3C005609, MELO3C005614, MELO3C005615, MELO3C005618, MELO3C005620, MELO3C005623, MELO3C005624, MELO3C005627, MELO3C005628, MELO3C005634, MELO3C005637, MELO3C005639, MELO3C005642, MELO3C005645, MELO3C005647, MELO3C005649, MELO3C005650,
MELO3C005653, MELO3C005658, MELO3C005659, MELO3C005663, MELO3C005668, MELO3C005670, MELO3C005681, MELO3C005683, MELO3C005685, MELO3C005692, MELO3C005693, MELO3C005695, MELO3C005696, MELO3C005697, MELO3C005700, MELO3C005701, MELO3C005702, MELO3C005708, MELO3C005709, MELO3C005710, MELO3C005712, MELO3C005713, MELO3C005715, MELO3C005718, MELO3C005720,
MELO3C005721, MELO3C005727, MELO3C005729, MELO3C005730, MELO3C005732, MELO3C005733, MELO3C005734, MELO3C005735, MELO3C005736, MELO3C005740, MELO3C005751, MELO3C005752, MELO3C005760, MELO3C005769, MELO3C005773, MELO3C005777, MELO3C005778, MELO3C005784, MELO3C005785, MELO3C005787, MELO3C005788, MELO3C005789, MELO3C005790, MELO3C005793, MELO3C005794,
MELO3C005798, MELO3C005800, MELO3C005803, MELO3C005804, MELO3C005806, MELO3C005807, MELO3C005813, MELO3C005815, MELO3C005816, MELO3C005821, MELO3C005828, MELO3C005834, MELO3C005838, MELO3C005840, MELO3C005842, MELO3C005847, MELO3C005851, MELO3C005852, MELO3C005855, MELO3C005858, MELO3C005863, MELO3C005874, MELO3C005875, MELO3C005876, MELO3C005878,
MELO3C005883, MELO3C005885, MELO3C005888, MELO3C005889, MELO3C005894, MELO3C005902, MELO3C005904, MELO3C005908, MELO3C005910, MELO3C005911, MELO3C005913, MELO3C005915, MELO3C005916, MELO3C005919, MELO3C005920, MELO3C005921, MELO3C005922, MELO3C005925, MELO3C005928, MELO3C005929, MELO3C005935, MELO3C005936, MELO3C005940, MELO3C005942, MELO3C005944,
MELO3C005946, MELO3C005947, MELO3C005950, MELO3C005954, MELO3C005961, MELO3C005962, MELO3C005964, MELO3C005965, MELO3C005966, MELO3C005977, MELO3C005980, MELO3C005981, MELO3C005986, MELO3C005987, MELO3C005990, MELO3C005991, MELO3C005993, MELO3C005994, MELO3C005999, MELO3C006000, MELO3C006001, MELO3C006008, MELO3C006009, MELO3C006012, MELO3C006013,
MELO3C006020, MELO3C006024, MELO3C006026, MELO3C006027, MELO3C006031, MELO3C006033, MELO3C006037, MELO3C006043, MELO3C006046, MELO3C006049, MELO3C006050, MELO3C006051, MELO3C006054, MELO3C006057, MELO3C006058, MELO3C006059, MELO3C006062, MELO3C006069, MELO3C006070, MELO3C006071, MELO3C006072, MELO3C006073, MELO3C006075, MELO3C006076, MELO3C006078,
MELO3C006079, MELO3C006083, MELO3C006095, MELO3C006102, MELO3C006105, MELO3C006106, MELO3C006107, MELO3C006119, MELO3C006121, MELO3C006130, MELO3C006133, MELO3C006134, MELO3C006135, MELO3C006139, MELO3C006143, MELO3C006144, MELO3C006147, MELO3C006150, MELO3C006151, MELO3C006153, MELO3C006158, MELO3C006166, MELO3C006181, MELO3C006182, MELO3C006185,
MELO3C006191, MELO3C006193, MELO3C006194, MELO3C006195, MELO3C006197, MELO3C006203, MELO3C006206, MELO3C006207, MELO3C006209, MELO3C006215, MELO3C006220, MELO3C006225, MELO3C006229, MELO3C006230, MELO3C006231, MELO3C006236, MELO3C006237, MELO3C006239, MELO3C006241, MELO3C006269, MELO3C006270, MELO3C006271, MELO3C006282, MELO3C006283, MELO3C006287,
MELO3C006288, MELO3C006291, MELO3C006298, MELO3C006300, MELO3C006308, MELO3C006310, MELO3C006313, MELO3C006315, MELO3C006317, MELO3C006321, MELO3C006325, MELO3C006328, MELO3C006330, MELO3C006331, MELO3C006332, MELO3C006338, MELO3C006339, MELO3C006340, MELO3C006350, MELO3C006353, MELO3C006356, MELO3C006360, MELO3C006361, MELO3C006362, MELO3C006365,
MELO3C006366, MELO3C006368, MELO3C006371, MELO3C006373, MELO3C006374, MELO3C006377, MELO3C006382, MELO3C006388, MELO3C006391, MELO3C006392, MELO3C006396, MELO3C006399, MELO3C006400, MELO3C006406, MELO3C006407, MELO3C006408, MELO3C006410, MELO3C006414, MELO3C006415, MELO3C006417, MELO3C006420, MELO3C006422, MELO3C006425, MELO3C006426, MELO3C006427,
MELO3C006428, MELO3C006430, MELO3C006432, MELO3C006444, MELO3C006445, MELO3C006446, MELO3C006452, MELO3C006453, MELO3C006457, MELO3C006459, MELO3C006468, MELO3C006470, MELO3C006477, MELO3C006478, MELO3C006479, MELO3C006481, MELO3C006482, MELO3C006483, MELO3C006484, MELO3C006486, MELO3C006487, MELO3C006489, MELO3C006490, MELO3C006491, MELO3C006494,
MELO3C006495, MELO3C006497, MELO3C006498, MELO3C006499, MELO3C006503, MELO3C006506, MELO3C006510, MELO3C006515, MELO3C006516, MELO3C006520, MELO3C006521, MELO3C006527, MELO3C006529, MELO3C006530, MELO3C006538, MELO3C006539, MELO3C006547, MELO3C006549, MELO3C006550, MELO3C006552, MELO3C006553, MELO3C006554, MELO3C006556, MELO3C006557, MELO3C006558,
MELO3C006559, MELO3C006560, MELO3C006561, MELO3C006562, MELO3C006564, MELO3C006566, MELO3C006568, MELO3C006569, MELO3C006570, MELO3C006573, MELO3C006583, MELO3C006584, MELO3C006586, MELO3C006588, MELO3C006589, MELO3C006597, MELO3C006598, MELO3C006599, MELO3C006604, MELO3C006605, MELO3C006611, MELO3C006613, MELO3C006615, MELO3C006616, MELO3C006619,
MELO3C006622, MELO3C006627, MELO3C006629, MELO3C006631, MELO3C006632, MELO3C006634, MELO3C006635, MELO3C006636, MELO3C006649, MELO3C006650, MELO3C006651, MELO3C006652, MELO3C006653, MELO3C006654, MELO3C006656, MELO3C006657, MELO3C006668, MELO3C006677, MELO3C006678, MELO3C006679, MELO3C006681, MELO3C006689, MELO3C006690, MELO3C006692, MELO3C006696,
MELO3C006703, MELO3C006705, MELO3C006708, MELO3C006710, MELO3C006714, MELO3C006720, MELO3C006721, MELO3C006722, MELO3C006728, MELO3C006730, MELO3C006739, MELO3C006742, MELO3C006745, MELO3C006746, MELO3C006751, MELO3C006754, MELO3C006757, MELO3C006758, MELO3C006759, MELO3C006767, MELO3C006770, MELO3C006771, MELO3C006779, MELO3C006782, MELO3C006784,
MELO3C006789, MELO3C006790, MELO3C006792, MELO3C006794, MELO3C006800, MELO3C006801, MELO3C006803, MELO3C006805, MELO3C006808, MELO3C006814, MELO3C006817, MELO3C006820, MELO3C006821, MELO3C006826, MELO3C006827, MELO3C006831, MELO3C006837, MELO3C006840, MELO3C006843, MELO3C006850, MELO3C006853, MELO3C006856, MELO3C006861, MELO3C006863, MELO3C006870,
MELO3C006872, MELO3C006873, MELO3C006875, MELO3C006879, MELO3C006880, MELO3C006882, MELO3C006884, MELO3C006890, MELO3C006891, MELO3C006894, MELO3C006896, MELO3C006901, MELO3C006904, MELO3C006910, MELO3C006915, MELO3C006916, MELO3C006917, MELO3C006920, MELO3C006921, MELO3C006926, MELO3C006934, MELO3C006937, MELO3C006941, MELO3C006942, MELO3C006946,
MELO3C006947, MELO3C006952, MELO3C006954, MELO3C006960, MELO3C006969, MELO3C006972, MELO3C006973, MELO3C006974, MELO3C006976, MELO3C006980, MELO3C006984, MELO3C006985, MELO3C006987, MELO3C006997, MELO3C006998, MELO3C007003, MELO3C007004, MELO3C007008, MELO3C007009, MELO3C007011, MELO3C007016, MELO3C007017, MELO3C007022, MELO3C007023, MELO3C007027,
MELO3C007028, MELO3C007030, MELO3C007033, MELO3C007036, MELO3C007037, MELO3C007039, MELO3C007040, MELO3C007043, MELO3C007045, MELO3C007046, MELO3C007048, MELO3C007051, MELO3C007052, MELO3C007055, MELO3C007056, MELO3C007059, MELO3C007060, MELO3C007066, MELO3C007069, MELO3C007070, MELO3C007071, MELO3C007073, MELO3C007077, MELO3C007078, MELO3C007082,
MELO3C007090, MELO3C007092, MELO3C007100, MELO3C007105, MELO3C007106, MELO3C007108, MELO3C007113, MELO3C007118, MELO3C007127, MELO3C007131, MELO3C007134, MELO3C007136, MELO3C007137, MELO3C007138, MELO3C007139, MELO3C007142, MELO3C007143, MELO3C007147, MELO3C007148, MELO3C007153, MELO3C007154, MELO3C007157, MELO3C007158, MELO3C007162, MELO3C007164,
MELO3C007165, MELO3C007177, MELO3C007179, MELO3C007180, MELO3C007182, MELO3C007186, MELO3C007187, MELO3C007188, MELO3C007191, MELO3C007193, MELO3C007197, MELO3C007199, MELO3C007200, MELO3C007203, MELO3C007205, MELO3C007207, MELO3C007210, MELO3C007211, MELO3C007212, MELO3C007213, MELO3C007214, MELO3C007215, MELO3C007218, MELO3C007219, MELO3C007221,
MELO3C007224, MELO3C007225, MELO3C007237, MELO3C007239, MELO3C007243, MELO3C007245, MELO3C007246, MELO3C007249, MELO3C007250, MELO3C007251, MELO3C007254, MELO3C007257, MELO3C007258, MELO3C007259, MELO3C007267, MELO3C007270, MELO3C007271, MELO3C007272, MELO3C007274, MELO3C007278, MELO3C007279, MELO3C007280, MELO3C007285, MELO3C007291, MELO3C007298,
MELO3C007299, MELO3C007305, MELO3C007308, MELO3C007310, MELO3C007312, MELO3C007316, MELO3C007317, MELO3C007323, MELO3C007326, MELO3C007327, MELO3C007329, MELO3C007333, MELO3C007335, MELO3C007336, MELO3C007337, MELO3C007339, MELO3C007340, MELO3C007341, MELO3C007344, MELO3C007346, MELO3C007350, MELO3C007352, MELO3C007353, MELO3C007358, MELO3C007359,
MELO3C007362, MELO3C007365, MELO3C007366, MELO3C007367, MELO3C007372, MELO3C007376, MELO3C007379, MELO3C007386, MELO3C007388, MELO3C007395, MELO3C007396, MELO3C007399, MELO3C007400, MELO3C007401, MELO3C007402, MELO3C007404, MELO3C007407, MELO3C007409, MELO3C007414, MELO3C007415, MELO3C007420, MELO3C007423, MELO3C007424, MELO3C007425, MELO3C007426,
MELO3C007427, MELO3C007431, MELO3C007432, MELO3C007433, MELO3C007435, MELO3C007437, MELO3C007438, MELO3C007441, MELO3C007443, MELO3C007445, MELO3C007448, MELO3C007450, MELO3C007451, MELO3C007459, MELO3C007463, MELO3C007470, MELO3C007475, MELO3C007484, MELO3C007489, MELO3C007490, MELO3C007491, MELO3C007492, MELO3C007493, MELO3C007498, MELO3C007500
